MapMan bin: RNA biosynthesis > DNA-dependent RNA polymerase (Pol) complexes > Pol IV catalytic components > subunit 2
Species: Triticum dicoccoides
Database: MapMan bin assignment (PLAZA 5.0)
Identifier: 15.1.4.2
Parent bin: RNA biosynthesis > DNA-dependent RNA polymerase (Pol) complexes > Pol IV catalytic components

Genes assigned to this bin (4):
LOC119329553 LOC119337620 LOC119356892 LOC119366138
